Organism: Olea europaea
Source: MapMan bin assignment (PLAZA 5.0)

Genes assigned to this bin (1):
- Oeu046994.1

MapMan bin: Cellular respiration > oxidative phosphorylation > NADH dehydrogenase complex > non-core modules > beta subcomplex > component NDUFB10
Identifier: 2.4.1.4.2.8
Parent bin: Cellular respiration > oxidative phosphorylation > NADH dehydrogenase complex > non-core modules > beta subcomplex
